A KEGG organism pathway
Organism: Apteryx rowi (Okarito brown kiwi) (Eukaryotes > Animals > Birds > Palaeognathae)
Derived from the reference map by orthology, which does not show that the pathway is active here.

Interactions and regulation (reference wiring, genes placed by orthology):
  TRIM25 activates RIGI by ubiquitination.
  RIGI activates MAVS.
  MAVS binds TRAF3, TRADD, TRAF2 and TRAF6.
  TRADD binds TRAF3, TANK and the complex of FADD + RIPK1.
  TRAF3 binds TANK.
  TRAF2 activates MAP3K7.
  MAP3K7 indirectly activates NFKB1 and MAPK13 group (MAPK13, MAPK14, MAPK11, MAPK12).
  NFKB1 induces expression of 112969822 [IFNA]/112978363 [IFNA], 112976152 [IFNB], 112977596 [IL8]/112977599 [IL8]/112977640 [IL8], IL12A/IL12B and 112977635 [CXCL10].
  TRAF6 activates MAP3K1.
  MAP3K1 indirectly activates NFKB1, MAPK8/MAPK9/MAPK10 and MAPK13 group.
  CYLD/112967801 [CYLD] inhibits RIGI.
  RNF125 inhibits RIGI by ubiquitination.
  The complex of ATG5 + ATG12 binds RIGI and MAVS.
  STING1 binds MAVS.
  SIKE1 inhibits IKBKE.
  DDX3X binds TBK1.
  ADAR inhibits RNA.
  DHX58 inhibits RIGI.
  DHX58 activates IFIH1.
  IFIH1 activates MAVS.
  TKFC inhibits IFIH1.
  RNF125 inhibits IFIH1 by ubiquitination.
  ZNFX1 activates MAVS.
  NLRX1 inhibits MAVS.
  The complex of IKBKE + TBK1 activates IRF7 by phosphorylation.
  IRF7 induces expression of 112969822 [IFNA]/112978363 [IFNA] and 112976152 [IFNB].
  FADD activates the complex of CASP8/112976426 [CASP8] + 112976366 [CASP10].
  The complex of CASP8/112976426 [CASP8] + 112976366 [CASP10] indirectly activates the complex of CHUK/112977217 [IKBKA] + IKBKB.
  IKBKB phosphorylates NFKBIA.
  NFKBIA dissociates from NFKB1.

Genes:
  RIGI (112963181): LOW QUALITY PROTEIN: probable ATP-dependent RNA helicase DDX58 [K12646; EC 5.6.2.6]
  IFIH1 (112972046): interferon-induced helicase C domain-containing protein 1 isoform X1 [K12647; EC 5.6.2.6]
  ZNFX1 (112962032): NFX1-type zinc finger-containing protein 1 [K27391]
  MAVS (112969435): mitochondrial antiviral-signaling protein isoform X1 [K12648]
  DHX58 (112968733): probable ATP-dependent RNA helicase DHX58 isoform X1 [K12649; EC 5.6.2.6]
  TRAF3 (112972701): TNF receptor-associated factor 3 isoform X1 [K03174]
  TANK (112972028): TRAF family member-associated NF-kappa-B activator isoform X1 [K12650]
  AZI2 (112961767): 5-azacytidine-induced protein 2 isoform X1 [K12651]
  TBKBP1 (112969523): TANK-binding kinase 1-binding protein 1 [K12652]
  TBK1 (112968150): serine/threonine-protein kinase TBK1 [K05410; EC 2.7.11.10]
  IKBKE (112971687): inhibitor of nuclear factor kappa-B kinase subunit epsilon isoform X1 [K07211; EC 2.7.11.10]
  IRF7 (112962692): interferon regulatory factor 7 [K09447]
  112969822: interferon alpha-10-like [K05414]
  112978363: interferon beta-like [K05414]
  112976152: interferon-like [K05415]
  TRADD (112976683): tumor necrosis factor receptor type 1-associated DEATH domain protein [K03171]
  FADD (112977257): FAS-associated death domain protein [K02373]
  RIPK1 (112968039): receptor-interacting serine/threonine-protein kinase 1 isoform X1 [K02861; EC 2.7.11.1]
  CASP8 (112976408): caspase-8 [K04398; EC 3.4.22.61]
  112976426: caspase-8-like isoform X1 [K04398; EC 3.4.22.61]
  112976366: caspase-10-like isoform X1 [K04400; EC 3.4.22.63]
  112977217: inhibitor of nuclear factor kappa-B kinase subunit alpha-like [K04467; EC 2.7.11.10]
  CHUK (112962239): inhibitor of nuclear factor kappa-B kinase subunit alpha isoform X1 [K04467; EC 2.7.11.10]
  IKBKB (112974186): inhibitor of nuclear factor kappa-B kinase subunit beta [K07209; EC 2.7.11.10]
  NFKBIA (112977918): NF-kappa-B inhibitor alpha [K04734]
  NFKB1 (112972215): nuclear factor NF-kappa-B p105 subunit isoform X1 [K02580]
  TRAF2 (112969740): TNF receptor-associated factor 2 isoform X1 [K03173; EC 2.3.2.27]
  MAP3K7 (112963613): mitogen-activated protein kinase kinase kinase 7 isoform X1 [K04427; EC 2.7.11.25]
  TRAF6 (112960908): TNF receptor-associated factor 6 [K03175; EC 2.3.2.27]
  MAP3K1 (112970357): mitogen-activated protein kinase kinase kinase 1 [K04416; EC 2.7.11.25]
  MAPK8 (112963855): mitogen-activated protein kinase 8 [K04440; EC 2.7.11.24]
  MAPK9 (112964950): mitogen-activated protein kinase 9 isoform X1 [K04440; EC 2.7.11.24]
  MAPK10 (112967355): mitogen-activated protein kinase 10 isoform X1 [K04440; EC 2.7.11.24]
  MAPK13 (112961437): mitogen-activated protein kinase 13 isoform X1 [K04441; EC 2.7.11.24]
  MAPK14 (112961439): mitogen-activated protein kinase 14 isoform X1 [K04441; EC 2.7.11.24]
  MAPK11 (112973525): mitogen-activated protein kinase 11 isoform X1 [K04441; EC 2.7.11.24]
  MAPK12 (112973531): mitogen-activated protein kinase 12 [K04441; EC 2.7.11.24]
  112977596: interleukin-8-like [K10030]
  112977599: platelet factor 4-like [K10030]
  112977640: interleukin-8-like [K10030]
  IL12A (112961972): interleukin-12 subunit alpha [K05406]
  IL12B (112978176): interleukin-12 subunit beta [K05425]
  112977635: C-X-C motif chemokine 10-like [K12671]
  ADAR (112973224): double-stranded RNA-specific adenosine deaminase isoform X1 [K12968; EC 3.5.4.37]
  TRIM25 (112966963): E3 ubiquitin/ISG15 ligase TRIM25 [K10652; EC 2.3.2.27]
  CYLD (112967526): ubiquitin carboxyl-terminal hydrolase CYLD isoform X1 [K08601; EC 3.4.19.12]
  112967801: ubiquitin carboxyl-terminal hydrolase CYLD-like isoform X1 [K08601; EC 3.4.19.12]
  RNF125 (112969481): E3 ubiquitin-protein ligase RNF125 [K12170; EC 2.3.2.27]
  ATG5 (112966061): autophagy protein 5 isoform X1 [K08339]
  ATG12 (112967864): ubiquitin-like protein ATG12 [K08336]
  NLRX1 (112967468): NLR family member X1 [K12653]
  STING1 (112967099): stimulator of interferon genes protein [K12654]
  SIKE1 (112971682): suppressor of IKBKE 1 [K12656]
  DDX3X (112966802): ATP-dependent RNA helicase DDX3X isoform X1 [K11594; EC 5.6.2.7]
  PIN1 (112976956): peptidyl-prolyl cis-trans isomerase NIMA-interacting 1 [K09578; EC 5.2.1.8]
  TKFC (112960833): triokinase/FMN cyclase isoform X1 [K00863; EC 2.7.1.28, 2.7.1.29, 4.6.1.15]

This pathway is RIG-I-like receptor signaling pathway - Apteryx rowi (Okarito brown kiwi).
KEGG pathway arow04622
Class: Organismal Systems > Immune system
